Organism: Novimethylophilus kurashikiensis. Proteins placed by automatic annotation (unreviewed entries).

Sub-pathway: L-cysteine from L-serine
Step 2 of 2: cysteine synthase (EC 2.5.1.47). Genes: cysM (NMK_0073, A0A2R5F1E6), cysK (NMK_3402, A0A2R5FC68)
  O-acetyl-L-serine + hydrogen sulfide = L-cysteine + acetate [RHEA:14829]

Pathway: L-cysteine biosynthesis (amino-acid biosynthesis) in Novimethylophilus kurashikiensis.
